XMP biosynthesis via de novo pathway in Gavia stellata

Class: Purine metabolism. Proteins placed by automatic annotation (unreviewed entries).

Sub-pathway: XMP from IMP
Step 1 of 1: IMP dehydrogenase (EC 1.1.1.205). Genes: N328_00643 (A0A093FR69)
  IMP + NAD(+) + H2O = XMP + NADH + H(+) [RHEA:11708]
